RNA processing > RNA surveillance > mRNA deadenylation-dependent decay > exoribonuclease (SOV)
Trochodendron aralioides, MapMan bin assignment (PLAZA 5.0)

Identifier: 16.4.2.7
Parent bin: RNA processing > RNA surveillance > mRNA deadenylation-dependent decay

Genes assigned to this bin (2):
- TAR381G0559
- TAR625G1072
